# Cell cycle organisation > mitosis and meiosis > sister chromatid separation > spindle assembly checkpoint machinery

Organism: Populus trichocarpa
Source: MapMan bin assignment (PLAZA 5.0)

Cell cycle organisation > mitosis and meiosis > sister chromatid separation > spindle assembly checkpoint machinery > mitotic checkpoint kinase (BUB1) (1):
LOC7469558

Cell cycle organisation > mitosis and meiosis > sister chromatid separation > spindle assembly checkpoint machinery > checkpoint protein (BUB3) (4):
- LOC7465070 (mitotic checkpoint protein BUB3.2)
- LOC7478734 (mitotic checkpoint protein BUB3.1)
- LOC7492906 (mitotic checkpoint protein BUB3.3)
- Potri.008G092100

Cell cycle organisation > mitosis and meiosis > sister chromatid separation > spindle assembly checkpoint machinery > checkpoint protein (MAD1) (2):
LOC7461537 LOC18098366

Cell cycle organisation > mitosis and meiosis > sister chromatid separation > spindle assembly checkpoint machinery > checkpoint protein (MAD2) (2):
LOC7460041, LOC7480935

Cell cycle organisation > mitosis and meiosis > sister chromatid separation > spindle assembly checkpoint machinery > checkpoint protein (MAD3/BUBR1) (4):
- LOC7462087 (uncharacterized LOC7462087)
- LOC7471736 (mitotic spindle checkpoint protein BUBR1)
- LOC7490314 (uncharacterized LOC7490314)
- LOC7494734 (mitotic spindle checkpoint protein BUBR1)

Cell cycle organisation > mitosis and meiosis > sister chromatid separation > spindle assembly checkpoint machinery > mitotic checkpoint kinase (MPS1) (2):
LOC7469131, LOC7463176

Cell cycle organisation > mitosis and meiosis > sister chromatid separation > spindle assembly checkpoint machinery > checkpoint protein (TANMEI) (1):
LOC7463336

Cell cycle organisation > mitosis and meiosis > sister chromatid separation > spindle assembly checkpoint machinery > checkpoint protein (RAD17) (2):
- LOC7463160 (uncharacterized LOC7463160)
- LOC7469150 (uncharacterized LOC7469150)

Identifier: 13.3.4.5
Parent bin: Cell cycle organisation > mitosis and meiosis > sister chromatid separation
Child terms with annotated genes: Cell cycle organisation > mitosis and meiosis > sister chromatid separation > spindle assembly checkpoint machinery > mitotic checkpoint kinase (BUB1) (1); Cell cycle organisation > mitosis and meiosis > sister chromatid separation > spindle assembly checkpoint machinery > checkpoint protein (BUB3) (4); Cell cycle organisation > mitosis and meiosis > sister chromatid separation > spindle assembly checkpoint machinery > checkpoint protein (MAD1) (2); Cell cycle organisation > mitosis and meiosis > sister chromatid separation > spindle assembly checkpoint machinery > checkpoint protein (MAD2) (2); Cell cycle organisation > mitosis and meiosis > sister chromatid separation > spindle assembly checkpoint machinery > checkpoint protein (MAD3/BUBR1) (4); Cell cycle organisation > mitosis and meiosis > sister chromatid separation > spindle assembly checkpoint machinery > mitotic checkpoint kinase (MPS1) (2); Cell cycle organisation > mitosis and meiosis > sister chromatid separation > spindle assembly checkpoint machinery > checkpoint protein (TANMEI) (1); Cell cycle organisation > mitosis and meiosis > sister chromatid separation > spindle assembly checkpoint machinery > checkpoint protein (RAD17) (2)
